Phosphotransferase system (PTS) - Paenibacillus aurantius
KEGG pathway paun02060
Organism: Paenibacillus aurantius (Prokaryotes > Bacteria > Bacilli > Paenibacillus)
Genes are placed on KEGG's reference pathway by orthology. The organism may not use every step.
Class: Environmental Information Processing > Membrane transport

Interactions and regulation (reference wiring, genes placed by orthology):
* Key: -> activation, -| inhibition, => induced expression, =| repressed expression, --- binding, -+- dissociation, ..> indirect effect, -/- lost interaction, ... state change.
* ptsP -> MJA45_11670 [ptsH]/MJA45_25395 [ptsH] (phosphorylation)
* MJA45_11670 [ptsH]/MJA45_25395 [ptsH] -> MJA45_11595 [ptsG] (phosphorylation)
* MJA45_11595 [ptsG] is linked to D-Glucose 6-phosphate (relation type not given)
* D-Glucose/D-Glucoside is linked to MJA45_11595 [ptsG] (relation type not given)

Genes:
* ptsP (MJA45_11600): phosphoenolpyruvate--protein phosphotransferase [K08483; EC 2.7.3.9]
* MJA45_11670: HPr family phosphocarrier protein [K02784]
* MJA45_25395: HPr family phosphocarrier protein [K02784]
* MJA45_11595: glucose PTS transporter subunit IIA [K20118; EC 2.7.1.199]
* MJA45_21330: HPr family phosphocarrier protein [K08485]
